Pathway: Folate transport and metabolism - Amycolatopsis carbonis
KEGG pathway acab04981
Organism: Amycolatopsis carbonis (Prokaryotes > Bacteria > Actinomycetota > Amycolatopsis)
The steps and any description are KEGG's general ones. This genome's genes are matched to them by orthology.
Class: Organismal Systems > Digestive system

Genes
QRX50_10410: dihydrofolate reductase [K00287; EC 1.5.1.3]
metH (QRX50_41795): (GenBank) methionine synthase [K00548; EC 2.1.1.13]
QRX50_10405: thymidylate synthase [K00560; EC 2.1.1.45]
glyA (QRX50_11340): (GenBank) serine hydroxymethyltransferase [K00600; EC 2.1.2.1]
glyA (QRX50_33835): (GenBank) serine hydroxymethyltransferase [K00600; EC 2.1.2.1]
glyA (QRX50_47590): (GenBank) serine hydroxymethyltransferase [K00600; EC 2.1.2.1]
QRX50_13455: 5-formyltetrahydrofolate cyclo-ligase [K01934; EC 6.3.3.2]
